Lipoic acid metabolism - Polynucleobacter asymbioticus
KEGG pathway pnu00785
Organism: Polynucleobacter asymbioticus (Prokaryotes > Bacteria > Betaproteobacteria > Polynucleobacter)
Derived from the reference map by orthology, which does not show that the pathway is active here.
Class: Metabolism > Metabolism of cofactors and vitamins

Pyruvate oxidation, pyruvate => acetyl-CoA (module M00307, complete in this genome):
(1) Pyruvate + Thiamin diphosphate => 2-(alpha-Hydroxyethyl)thiamine diphosphate. Pyruvate + Thiamin diphosphate <=> 2-(alpha-Hydroxyethyl)thiamine diphosphate + CO2 (R00014, EC 1.2.4.1). Catalysed by pyruvate dehydrogenase E1 component: Pnuc_1551.
(2) 2-(alpha-Hydroxyethyl)thiamine diphosphate + Enzyme N6-(lipoyl)lysine <=> [Dihydrolipoyllysine-residue acetyltransferase] S-acetyldihydrolipoyllysine + Thiamin diphosphate (R03270, EC 1.2.4.1). Catalysed by pyruvate dehydrogenase E1 component: Pnuc_1551.
(3) [Dihydrolipoyllysine-residue acetyltransferase] S-acetyldihydrolipoyllysine => Acetyl-CoA + Enzyme N6-(dihydrolipoyl)lysine. Acetyl-CoA + Enzyme N6-(dihydrolipoyl)lysine <=> CoA + [Dihydrolipoyllysine-residue acetyltransferase] S-acetyldihydrolipoyllysine (R02569, EC 2.3.1.12). Catalysed by pyruvate dehydrogenase E2 component (dihydrolipoyllysine-residue acetyltransferase): Pnuc_0735.
Alternative to steps 1-3: Pyruvate => Acetyl-CoA. Pyruvate + CoA + NAD+ <=> Acetyl-CoA + CO2 + NADH + H+ (R00209, EC 1.2.1.104). Catalysed by pyruvate dehydrogenase E1 component: Pnuc_1551; dihydrolipoyl dehydrogenase: Pnuc_0736, Pnuc_0842; pyruvate dehydrogenase E2 component (dihydrolipoyllysine-residue acetyltransferase): Pnuc_0735.
(4) Enzyme N6-(dihydrolipoyl)lysine <=> Enzyme N6-(lipoyl)lysine. Enzyme N6-(dihydrolipoyl)lysine + NAD+ <=> Enzyme N6-(lipoyl)lysine + NADH + H+ (R07618, EC 1.8.1.4). Catalysed by dihydrolipoyl dehydrogenase: Pnuc_0736, Pnuc_0842.

Lipoic acid biosynthesis, plants and bacteria, octanoyl-ACP => dihydrolipoyl-E2/H (module M00881, complete in this genome):
(1) Octanoyl-[acp] => [Lipoyl-carrier protein E2]-N6-octanoyl-L-lysine. Octanoyl-[acp] + Lipoyl-carrier protein E2 <=> [Lipoyl-carrier protein E2]-N6-octanoyl-L-lysine + Acyl-carrier protein (R12427, EC 2.3.1.181). Catalysed by lipoyl(octanoyl) transferase: Pnuc_1962.
(2) [Lipoyl-carrier protein E2]-N6-octanoyl-L-lysine => Enzyme N6-(dihydrolipoyl)lysine. [Lipoyl-carrier protein E2]-N6-octanoyl-L-lysine + [Fe-S] cluster scaffold protein carrying a [4Fe-4S]2+ cluster + 2 S-Adenosyl-L-methionine + 2 Reduced [2Fe-2S] ferredoxin + 8 H+ <=> Enzyme N6-(dihydrolipoyl)lysine + [Fe-S] cluster scaffold protein + 2 Hydrogen sulfide + 4 Fe2+ + 2 L-Methionine + 2 5'-Deoxyadenosine + 2 Oxidized [2Fe-2S] ferredoxin (R12423, EC 2.8.1.8). Catalysed by lipoyl synthase: Pnuc_1961.
(3) From the substrate of step 1: Octanoyl-[acp] => [Glycine cleavage system H]-N6-octanoyl-L-lysine. Octanoyl-[acp] + Glycine cleavage system H <=> [Glycine cleavage system H]-N6-octanoyl-L-lysine + Acyl-carrier protein (R12428, EC 2.3.1.181). Catalysed by lipoyl(octanoyl) transferase: Pnuc_1962.
(4) [Glycine cleavage system H]-N6-octanoyl-L-lysine => Dihydrolipoylprotein. [Glycine cleavage system H]-N6-octanoyl-L-lysine + [Fe-S] cluster scaffold protein carrying a [4Fe-4S]2+ cluster + 2 S-Adenosyl-L-methionine + 2 Reduced [2Fe-2S] ferredoxin + 8 H+ <=> Dihydrolipoylprotein + [Fe-S] cluster scaffold protein + 2 Hydrogen sulfide + 4 Fe2+ + 2 L-Methionine + 2 5'-Deoxyadenosine + 2 Oxidized [2Fe-2S] ferredoxin (R12424, EC 2.8.1.8). Catalysed by lipoyl synthase: Pnuc_1961.

Further reactions:
Dihydrolipoylprotein <=> Lipoylprotein. Dihydrolipoylprotein + NAD+ <=> Lipoylprotein + NADH + H+ (R03815, EC 1.8.1.4). Catalysed by dihydrolipoyl dehydrogenase: Pnuc_0736, Pnuc_0842.
2-Oxoglutarate + Thiamin diphosphate => 3-Carboxy-1-hydroxypropyl-ThPP. 2-Oxoglutarate + Thiamin diphosphate <=> 3-Carboxy-1-hydroxypropyl-ThPP + CO2 (R00621, EC 1.2.4.2). Catalysed by 2-oxoglutarate dehydrogenase E1 component: Pnuc_0840.
3-Carboxy-1-hydroxypropyl-ThPP + Enzyme N6-(lipoyl)lysine <=> [Dihydrolipoyllysine-residue succinyltransferase] S-succinyldihydrolipoyllysine + Thiamin diphosphate (R03316, EC 1.2.4.2). Catalysed by 2-oxoglutarate dehydrogenase E1 component: Pnuc_0840.
[Dihydrolipoyllysine-residue succinyltransferase] S-glutaryldihydrolipoyllysine => Enzyme N6-(dihydrolipoyl)lysine + Glutaryl-CoA. Glutaryl-CoA + Enzyme N6-(dihydrolipoyl)lysine <=> CoA + [Dihydrolipoyllysine-residue succinyltransferase] S-glutaryldihydrolipoyllysine (R02571, EC 2.3.1.61). Catalysed by 2-oxoglutarate dehydrogenase E2 component (dihydrolipoamide succinyltransferase): Pnuc_0841.
[Dihydrolipoyllysine-residue succinyltransferase] S-succinyldihydrolipoyllysine => Succinyl-CoA + Enzyme N6-(dihydrolipoyl)lysine. Succinyl-CoA + Enzyme N6-(dihydrolipoyl)lysine <=> CoA + [Dihydrolipoyllysine-residue succinyltransferase] S-succinyldihydrolipoyllysine (R02570, EC 2.3.1.61). Catalysed by 2-oxoglutarate dehydrogenase E2 component (dihydrolipoamide succinyltransferase): Pnuc_0841.

Other genes on the map:
Pnuc_0030: glycine cleavage system H protein [K02437]

Modules complete in this genome:
Pyruvate oxidation, pyruvate => acetyl-CoA (M00307)
Lipoic acid biosynthesis, plants and bacteria, octanoyl-ACP => dihydrolipoyl-E2/H (M00881)
